# Arginine biosynthesis - Stutzerimonas kunmingensis
KEGG pathway pkg00220
Organism: Stutzerimonas kunmingensis (Prokaryotes > Bacteria > other Gammaproteobacteria > Stutzerimonas)
The steps and any description are KEGG's general ones. This genome's genes are matched to them by orthology.
Class: Metabolism > Amino acid metabolism

[Ornithine biosynthesis, glutamate => ornithine (module M00028, complete in this genome)]
1) L-Glutamate => N-Acetyl-L-glutamate. Acetyl-CoA + L-Glutamate <=> CoA + N-Acetyl-L-glutamate (R00259, EC 2.3.1.1). Catalysed by glutamate N-acetyltransferase / amino-acid N-acetyltransferase: argJ (LW136_05400); amino-acid N-acetyltransferase: argA (LW136_20840).
2) N-Acetyl-L-glutamate => N-Acetyl-L-glutamate 5-phosphate. ATP + N-Acetyl-L-glutamate <=> ADP + N-Acetyl-L-glutamate 5-phosphate (R02649, EC 2.7.2.8). Catalysed by acetylglutamate kinase: argB (LW136_19905).
3) N-Acetyl-L-glutamate 5-phosphate => N-Acetyl-L-glutamate 5-semialdehyde. N-Acetyl-L-glutamate 5-semialdehyde + Orthophosphate + NADP+ <=> N-Acetyl-L-glutamate 5-phosphate + NADPH + H+ (R03443, EC 1.2.1.38). Catalysed by N-acetyl-gamma-glutamyl-phosphate reductase: argC (LW136_18940).
4) N-Acetyl-L-glutamate 5-semialdehyde => N-Acetylornithine. N-Acetylornithine + 2-Oxoglutarate <=> N-Acetyl-L-glutamate 5-semialdehyde + L-Glutamate (R02283, EC 2.6.1.11). Catalysed by acetylornithine/N-succinyldiaminopimelate aminotransferase: LW136_21180.
5) N-Acetylornithine => L-Ornithine. N-Acetylornithine + H2O <=> Acetate + L-Ornithine (R00669, EC 3.5.1.16). Catalysed by acetylornithine deacetylase: argE (LW136_20845). Alternatively: N-Acetylornithine + L-Glutamate <=> L-Ornithine + N-Acetyl-L-glutamate (R02282, EC 2.3.1.35). Catalysed by glutamate N-acetyltransferase / amino-acid N-acetyltransferase: argJ.

[Arginine biosynthesis, ornithine => arginine (module M00844, complete in this genome)]
1) Carbamoyl phosphate + L-Ornithine => L-Citrulline. Carbamoyl phosphate + L-Ornithine <=> Orthophosphate + L-Citrulline (R01398, EC 2.1.3.3). Catalysed by ornithine carbamoyltransferase: argF (LW136_06175).
2) L-Citrulline + L-Aspartate => N-(L-Arginino)succinate. ATP + L-Citrulline + L-Aspartate <=> AMP + Diphosphate + N-(L-Arginino)succinate (R01954, EC 6.3.4.5). Catalysed by argininosuccinate synthase: LW136_16265.
3) N-(L-Arginino)succinate => L-Arginine + Fumarate. N-(L-Arginino)succinate <=> Fumarate + L-Arginine (R01086, EC 4.3.2.1). Catalysed by argininosuccinate lyase: argH (LW136_19635).

[Ornithine-ammonia cycle (module M00978, partly present)]
1) Ammonia => L-Glutamine. ATP + L-Glutamate + Ammonia <=> ADP + Orthophosphate + L-Glutamine (R00253, EC 6.3.1.2). Catalysed by glutamine synthetase: glnT (LW136_11170), glnT (LW136_17830), glnA (LW136_20490), LW136_22125, LW136_22135.
2) L-Glutamine => Carbamoyl phosphate. 2 ATP + L-Glutamine + HCO3- + H2O <=> 2 ADP + Orthophosphate + L-Glutamate + Carbamoyl phosphate (R00575, EC 6.3.5.5). Catalysed by carbamoyl-phosphate synthase large subunit: carB (LW136_04635); carbamoyl-phosphate synthase small subunit: carA (LW136_04630).
3) Carbamoyl phosphate => L-Citrulline. Reaction R01398 (argF), as in step 1 of module M00844.
4) L-Citrulline => N-(L-Arginino)succinate. Reaction R01954 (LW136_16265), as in step 2 of module M00844.
5) N-(L-Arginino)succinate => L-Arginine. Reaction R01086 (argH), as in step 3 of module M00844.
6) L-Arginine => CO2 + Ammonia. Reaction R13308. No gene is listed for this step.

[Further reactions]
* N-Acetyl-L-citrulline => L-Citrulline. N-Acetyl-L-citrulline + H2O <=> Acetate + L-Citrulline (R09107, EC 3.5.1.16). Catalysed by acetylornithine deacetylase: argE.
* L-Glutamate <=> Ammonia. L-Glutamate + NAD+ + H2O <=> 2-Oxoglutarate + Ammonia + NADH + H+ (R00243, EC 1.4.1.2). Catalysed by glutamate dehydrogenase: LW136_13470.
* L-Glutamate <=> Ammonia. L-Glutamate + NADP+ + H2O <=> 2-Oxoglutarate + Ammonia + NADPH + H+ (R00248, EC 1.4.1.4). Catalysed by glutamate dehydrogenase (NADP+): gdhA (LW136_17960).
* L-Glutamine => Ammonia. L-Glutamine + H2O <=> L-Glutamate + Ammonia (R00256, EC 3.5.1.2, 6.3.5.5). Catalysed by glutaminase: glsB (LW136_21355); carbamoyl-phosphate synthase large subunit: carB; carbamoyl-phosphate synthase small subunit: carA.
* Urea <=> Urea-1-carboxylate. ATP + Urea + HCO3- <=> ADP + Orthophosphate + Urea-1-carboxylate (R00774, EC 6.3.4.6). Catalysed by urea/guanidine carboxylase: uca (LW136_11250).
* Urea-1-carboxylate => CO2. Urea-1-carboxylate + H2O <=> 2 CO2 + 2 Ammonia (R00005, EC 3.5.1.54). Catalysed by allophanate hydrolase: atzF (LW136_11245).
* Urea => Ammonia + HCO3-. Urea + 2 H2O <=> HCO3- + 2 Ammonia (R13420, EC 3.5.1.5). Catalysed by urease subunit alpha: ureC (LW136_02700), ureC (LW136_17750); urease subunit beta: LW136_02705; urease subunit gamma: ureA (LW136_02715); urease subunit gamma/beta: LW136_17755.
* 2-Oxoglutarate => L-Glutamate. L-Alanine + 2-Oxoglutarate <=> Pyruvate + L-Glutamate (R00258, EC 2.6.1.2). Catalysed by alanine-synthesizing transaminase: LW136_14315.
* 2-Oxoglutarate => L-Glutamate. L-Aspartate + 2-Oxoglutarate <=> Oxaloacetate + L-Glutamate (R00355, EC 2.6.1.1). Catalysed by aspartate aminotransferase: LW136_03495.

[Modules complete in this genome]
* Ornithine biosynthesis, glutamate => ornithine (M00028)
* Arginine biosynthesis, ornithine => arginine (M00844)
